MapMan bin: RNA biosynthesis > RNA polymerase II-dependent transcription > transcription initiation > TATA box-binding protein (TBP) regulation > TBP-associated factor (MOT1)
Species: Brassica napus
Database: MapMan bin assignment (PLAZA 5.0)
Identifier: 15.3.3.6.2
Parent bin: RNA biosynthesis > RNA polymerase II-dependent transcription > transcription initiation > TATA box-binding protein (TBP) regulation

Genes assigned to this bin (2):
- A09p47280
- C08p29510
